IMP biosynthesis via de novo pathway in Streptosporangium becharense

Class: Purine metabolism. Proteins placed by automatic annotation (unreviewed entries).

Sub-pathway: IMP from 5-formamido-1-(5-phospho-D-ribosyl)imidazole-4-carboxamide
Step 1 of 1: IMP cyclohydrolase (EC 3.5.4.10); phosphoribosylaminoimidazolecarboxamide formyltransferase (EC 2.1.2.3). Genes: purH (F4562_002538, A0A7W9MGE9)
  IMP + H2O = 5-formamido-1-(5-phospho-D-ribosyl)imidazole-4-carboxamide [RHEA:18445]
  (6R)-10-formyltetrahydrofolate + 5-amino-1-(5-phospho-beta-D-ribosyl)imidazole-4-carboxamide = 5-formamido-1-(5-phospho-D-ribosyl)imidazole-4-carboxamide + (6S)-5,6,7,8-tetrahydrofolate [RHEA:22192]

Sub-pathway: N(1)-(5-phospho-D-ribosyl)glycinamide from 5-phospho-alpha-D-ribose 1-diphosphate
Step 1 of 2: amidophosphoribosyltransferase (EC 2.4.2.14). Genes: purF (F4562_003842, A0A7W9MHC0)
  5-phospho-beta-D-ribosylamine + L-glutamate + diphosphate = 5-phospho-alpha-D-ribose 1-diphosphate + L-glutamine + H2O [RHEA:14905]
Step 2 of 2: phosphoribosylamine--glycine ligase (EC 6.3.4.13). Genes: purD (F4562_003129, A0A7W9IG16)
  5-phospho-beta-D-ribosylamine + glycine + ATP = N(1)-(5-phospho-beta-D-ribosyl)glycinamide + ADP + phosphate + H(+) [RHEA:17453]

Sub-pathway: N(2)-formyl-N(1)-(5-phospho-D-ribosyl)glycinamide from N(1)-(5-phospho-D-ribosyl)glycinamide (10-formyl THF route)
Step 1 of 1: phosphoribosylglycinamide formyltransferase 1 (EC 2.1.2.2). Genes: F4562_002539 (A0A7W9MFW3)
  N(1)-(5-phospho-beta-D-ribosyl)glycinamide + (6R)-10-formyltetrahydrofolate = N(2)-formyl-N(1)-(5-phospho-beta-D-ribosyl)glycinamide + (6S)-5,6,7,8-tetrahydrofolate + H(+) [RHEA:15053]

Sub-pathway: 5-amino-1-(5-phospho-D-ribosyl)imidazole from N(2)-formyl-N(1)-(5-phospho-D-ribosyl)glycinamide
Step 1 of 2: phosphoribosylformylglycinamidine synthase (EC 6.3.5.3). Genes: purL (F4562_003851, A0A7W9IHD1), purS (F4562_003854, A0A7W9IHH9)
  N(2)-formyl-N(1)-(5-phospho-beta-D-ribosyl)glycinamide + L-glutamine + ATP + H2O = 2-formamido-N(1)-(5-O-phospho-beta-D-ribosyl)acetamidine + L-glutamate + ADP + phosphate + H(+) [RHEA:17129]
Step 1 of 2: phosphoribosylformylglycinamidine synthase (EC 6.3.5.3); glutaminase (EC 3.5.1.2). Genes: purQ (F4562_003852, A0A7W9II12)
  N(2)-formyl-N(1)-(5-phospho-beta-D-ribosyl)glycinamide + L-glutamine + ATP + H2O = 2-formamido-N(1)-(5-O-phospho-beta-D-ribosyl)acetamidine + L-glutamate + ADP + phosphate + H(+) [RHEA:17129]
  L-glutamine + H2O = L-glutamate + NH4(+) [RHEA:15889]
Step 2 of 2: phosphoribosylformylglycinamidine cyclo-ligase (EC 6.3.3.1). Genes: purM (F4562_003841, A0A7W9IIP4)
  2-formamido-N(1)-(5-O-phospho-beta-D-ribosyl)acetamidine + ATP = 5-amino-1-(5-phospho-beta-D-ribosyl)imidazole + ADP + phosphate + H(+) [RHEA:23032]

Sub-pathway: 5-amino-1-(5-phospho-D-ribosyl)imidazole-4-carboxylate from 5-amino-1-(5-phospho-D-ribosyl)imidazole (N5-CAIR route)
Step 1 of 2: 5-(carboxyamino)imidazole ribonucleotide synthase (EC 6.3.4.18). Genes: purK (F4562_002450, A0A7W9MGI0)
  5-amino-1-(5-phospho-beta-D-ribosyl)imidazole + hydrogencarbonate + ATP = 5-carboxyamino-1-(5-phospho-D-ribosyl)imidazole + ADP + phosphate + 2 H(+) [RHEA:19317]
Step 2 of 2: 5-(carboxyamino)imidazole ribonucleotide mutase (EC 5.4.99.18). Genes: purE (F4562_002449, A0A7W9MFT2)
  5-carboxyamino-1-(5-phospho-D-ribosyl)imidazole + H(+) = 5-amino-1-(5-phospho-D-ribosyl)imidazole-4-carboxylate [RHEA:13193]

Sub-pathway: 5-amino-1-(5-phospho-D-ribosyl)imidazole-4-carboxamide from 5-amino-1-(5-phospho-D-ribosyl)imidazole-4-carboxylate
Step 1 of 2: phosphoribosylaminoimidazolesuccinocarboxamide synthase (EC 6.3.2.6). Genes: purC (F4562_002229, A0A7W9IEC1), F4562_005564 (A0A7W9IKS6)
  5-amino-1-(5-phospho-D-ribosyl)imidazole-4-carboxylate + L-aspartate + ATP = (2S)-2-[5-amino-1-(5-phospho-beta-D-ribosyl)imidazole-4-carboxamido]succinate + ADP + phosphate + 2 H(+) [RHEA:22628]
Step 2 of 2: adenylosuccinate lyase (EC 4.3.2.2). Genes: F4562_006630 (A0A7W9INV7)
  N(6)-(1,2-dicarboxyethyl)-AMP = fumarate + AMP [RHEA:16853]
  (2S)-2-[5-amino-1-(5-phospho-beta-D-ribosyl)imidazole-4-carboxamido]succinate = 5-amino-1-(5-phospho-beta-D-ribosyl)imidazole-4-carboxamide + fumarate [RHEA:23920]

Sub-pathway: formate from 10-formyl-5,6,7,8-tetrahydrofolate
Step 1 of 1: formyltetrahydrofolate deformylase (EC 3.5.1.10). Genes: purU (F4562_005050, A0A7W9IJM4)
  (6R)-10-formyltetrahydrofolate + H2O = (6S)-5,6,7,8-tetrahydrofolate + formate + H(+) [RHEA:19833]
